L-histidine degradation into L-glutamate in Shewanella insulae

Class: Amino-acid degradation. Proteins placed by automatic annotation (unreviewed entries).

Sub-pathway: N-formimidoyl-L-glutamate from L-histidine
Step 1 of 3: histidine ammonia-lyase (EC 4.3.1.3). Genes: hutH (GNT65_16530, A0A6L7I163)
  L-histidine = trans-urocanate + NH4(+) [RHEA:21232]
Step 2 of 3: urocanate hydratase (EC 4.2.1.49). Genes: hutU (GNT65_16535, A0A6L7I122)
  4-imidazolone-5-propanoate = trans-urocanate + H2O [RHEA:13101]
Step 3 of 3: imidazolonepropionase (EC 3.5.2.7). Genes: hutI (GNT65_16545, A0A6L7I4H1)
  4-imidazolone-5-propanoate + H2O = N-formimidoyl-L-glutamate [RHEA:23660]
